EMBL GEMs Actinokineospora inagensis DSM 44258: Aromatic Acid Breakdown
Organism: Actinokineospora inagensis DSM 44258
3 reactions and 2 genes.
The model file names no subsystems; reactions are grouped by the subsystem or pathway that their identifiers have in BiGG, VMH, KEGG or MetaCyc, so a group may be only a fragment of its pathway.

- H+ [periplasm] + 3 Hydroxyphenylacetic acid [periplasm] => H+ [cytosol] + 3 Hydroxyphenylacetic acid [cytosol]. HPA permease, encoded by WP_051385522.1.
- H+ + NADH + O2 + 3 Hydroxyphenylacetic acid => H2O + NAD+ + 3-4-Dihydroxyphenylacetate in the cytosol. HPA monooxygenase (EC 1.14.14.9), no gene assigned.
- Phenylacetic acid [extracellular space] <=> Phenylacetic acid [periplasm]. Phenylacetic acid transport via outer membrane porin, encoded by WP_035304918.1.